Pathway: Glycolysis / Gluconeogenesis - Oscillatoria nigro-viridis
KEGG pathway oni00010
Organism: Oscillatoria nigro-viridis (Prokaryotes > Bacteria > Cyanobacteriota > Phormidium)
Derived from the reference map by orthology, which does not show that the pathway is active here.
Class: Metabolism > Carbohydrate metabolism

Glycolysis (Embden-Meyerhof pathway), glucose => pyruvate (module M00001, complete in this genome)
(1) alpha-D-Glucose => alpha-D-Glucose 6-phosphate. ATP + alpha-D-Glucose <=> ADP + alpha-D-Glucose 6-phosphate (R01786, EC 2.7.1.2). Catalysed by glucokinase: Osc7112_0928; glucokinase: Osc7112_1102. Alternatively: Polyphosphate + alpha-D-Glucose <=> Polyphosphate + alpha-D-Glucose 6-phosphate (R02189, EC 2.7.1.63). Catalysed by polyphosphate glucokinase: Osc7112_2505.
(2) alpha-D-Glucose 6-phosphate <=> D-Fructose 6-phosphate (R13199, EC 5.3.1.9). Catalysed by glucose-6-phosphate isomerase: Osc7112_4888.
(3) D-Fructose 6-phosphate => D-Fructose 1,6-bisphosphate. ATP + D-Fructose 6-phosphate <=> ADP + D-Fructose 1,6-bisphosphate (R00756, EC 2.7.1.11). Catalysed by ATP-dependent phosphofructokinase / diphosphate-dependent phosphofructokinase: Osc7112_5322.
(4) D-Fructose 1,6-bisphosphate <=> Glycerone phosphate + D-Glyceraldehyde 3-phosphate (R01068, EC 4.1.2.13). Catalysed by fructose-bisphosphate aldolase, class II: Osc7112_3519; fructose-bisphosphate aldolase, class I: Osc7112_1998.
(5) Glycerone phosphate <=> D-Glyceraldehyde 3-phosphate. D-Glyceraldehyde 3-phosphate <=> Glycerone phosphate (R01015, EC 5.3.1.1). Catalysed by triosephosphate isomerase (TIM): Osc7112_1301.
(6) D-Glyceraldehyde 3-phosphate <=> 3-Phospho-D-glyceroyl phosphate. D-Glyceraldehyde 3-phosphate + Orthophosphate + NAD+ <=> 3-Phospho-D-glyceroyl phosphate + NADH + H+ (R01061, EC 1.2.1.12, 1.2.1.59). Catalysed by glyceraldehyde 3-phosphate dehydrogenase (phosphorylating): Osc7112_0023; glyceraldehyde-3-phosphate dehydrogenase (NAD(P)+) (phosphorylating): Osc7112_4898. Alternatively: D-Glyceraldehyde 3-phosphate + Orthophosphate + NADP+ <=> 3-Phospho-D-glyceroyl phosphate + NADPH + H+ (R01063, EC 1.2.1.59). Catalysed by glyceraldehyde-3-phosphate dehydrogenase (NAD(P)+) (phosphorylating): Osc7112_4898.
(7) 3-Phospho-D-glyceroyl phosphate <=> 3-Phospho-D-glycerate. ATP + 3-Phospho-D-glycerate <=> ADP + 3-Phospho-D-glyceroyl phosphate (R01512, EC 2.7.2.3). Catalysed by phosphoglycerate kinase: Osc7112_3899.
(8) 3-Phospho-D-glycerate <=> 2-Phospho-D-glycerate. 2-Phospho-D-glycerate <=> 3-Phospho-D-glycerate (R01518, EC 5.4.2.12). Catalysed by 2,3-bisphosphoglycerate-independent phosphoglycerate mutase: Osc7112_1384.
(9) 2-Phospho-D-glycerate <=> Phosphoenolpyruvate. 2-Phospho-D-glycerate <=> Phosphoenolpyruvate + H2O (R00658, EC 4.2.1.11). Catalysed by enolase 1/2/3: Osc7112_4732.
(10) Phosphoenolpyruvate => Pyruvate. ATP + Pyruvate <=> ADP + Phosphoenolpyruvate (R00200, EC 2.7.1.40). Catalysed by pyruvate kinase: Osc7112_3931.

Pyruvate oxidation, pyruvate => acetyl-CoA (module M00307, complete in this genome)
(1) Pyruvate + Thiamin diphosphate => 2-(alpha-Hydroxyethyl)thiamine diphosphate. Pyruvate + Thiamin diphosphate <=> 2-(alpha-Hydroxyethyl)thiamine diphosphate + CO2 (R00014, EC 1.2.4.1). Catalysed by pyruvate dehydrogenase E1 component subunit alpha: Osc7112_5125; pyruvate dehydrogenase E1 component subunit beta: Osc7112_1793.
(2) 2-(alpha-Hydroxyethyl)thiamine diphosphate + Enzyme N6-(lipoyl)lysine <=> [Dihydrolipoyllysine-residue acetyltransferase] S-acetyldihydrolipoyllysine + Thiamin diphosphate (R03270, EC 1.2.4.1). Catalysed by pyruvate dehydrogenase E1 component subunit alpha: Osc7112_5125; pyruvate dehydrogenase E1 component subunit beta: Osc7112_1793.
(3) [Dihydrolipoyllysine-residue acetyltransferase] S-acetyldihydrolipoyllysine <=> Acetyl-CoA + Enzyme N6-(dihydrolipoyl)lysine. Acetyl-CoA + Enzyme N6-(dihydrolipoyl)lysine <=> CoA + [Dihydrolipoyllysine-residue acetyltransferase] S-acetyldihydrolipoyllysine (R02569, EC 2.3.1.12). Catalysed by pyruvate dehydrogenase E2 component (dihydrolipoyllysine-residue acetyltransferase): Osc7112_6078.
- Alternative to steps 1-3: Pyruvate => Acetyl-CoA. Pyruvate + CoA + NAD+ <=> Acetyl-CoA + CO2 + NADH + H+ (R00209, EC 1.2.1.104). Catalysed by pyruvate dehydrogenase E1 component subunit alpha: Osc7112_5125; pyruvate dehydrogenase E1 component subunit beta: Osc7112_1793; dihydrolipoyl dehydrogenase: Osc7112_6179; pyruvate dehydrogenase E2 component (dihydrolipoyllysine-residue acetyltransferase): Osc7112_6078. Alternatively: 2 Reduced ferredoxin + Acetyl-CoA + CO2 + 2 H+ <=> 2 Oxidized ferredoxin + Pyruvate + CoA (R01196, EC 1.2.7.1). Catalysed by pyruvate-ferredoxin/flavodoxin oxidoreductase: Osc7112_1447. Alternatively: Pyruvate + CoA + Oxidized flavodoxin <=> Acetyl-CoA + CO2 + Reduced flavodoxin (R10866, EC 1.2.8.1). Catalysed by pyruvate-ferredoxin/flavodoxin oxidoreductase: Osc7112_1447.
(4) Enzyme N6-(dihydrolipoyl)lysine <=> Enzyme N6-(lipoyl)lysine. Enzyme N6-(dihydrolipoyl)lysine + NAD+ <=> Enzyme N6-(lipoyl)lysine + NADH + H+ (R07618, EC 1.8.1.4). Catalysed by dihydrolipoyl dehydrogenase: Osc7112_6179.

Further reactions
- D-Fructose 1,6-bisphosphate => D-Fructose 6-phosphate. D-Fructose 1,6-bisphosphate + H2O <=> D-Fructose 6-phosphate + Orthophosphate (R00762, EC 3.1.3.11). Catalysed by fructose-1,6-bisphosphatase I: Osc7112_2816; fructose-1,6-bisphosphatase II / sedoheptulose-1,7-bisphosphatase: Osc7112_4212.
- beta-D-Glucose => beta-D-Glucose 6-phosphate. ATP + beta-D-Glucose <=> ADP + beta-D-Glucose 6-phosphate (R01600, EC 2.7.1.2). Catalysed by glucokinase: Osc7112_0928; glucokinase: Osc7112_1102.
- beta-D-Glucose => beta-D-Glucose 6-phosphate. Polyphosphate + beta-D-Glucose <=> Polyphosphate + beta-D-Glucose 6-phosphate (R02187, EC 2.7.1.63). Catalysed by polyphosphate glucokinase: Osc7112_2505.
- alpha-D-Glucose 6-phosphate <=> beta-D-Glucose 6-phosphate (R02739, EC 5.1.3.15, 5.3.1.9). Catalysed by glucose-6-phosphate 1-epimerase: Osc7112_2179; glucose-6-phosphate isomerase: Osc7112_4888.
- alpha-D-Glucose 6-phosphate <=> beta-D-Fructose 6-phosphate (R02740, EC 5.3.1.9). Catalysed by glucose-6-phosphate isomerase: Osc7112_4888.
- D-Fructose 6-phosphate <=> D-Fructose 1,6-bisphosphate. Diphosphate + D-Fructose 6-phosphate <=> Orthophosphate + D-Fructose 1,6-bisphosphate (R00764, EC 2.7.1.90). Catalysed by ATP-dependent phosphofructokinase / diphosphate-dependent phosphofructokinase: Osc7112_5322.
- Pyruvate <=> Phosphoenolpyruvate. ATP + Pyruvate + H2O <=> AMP + Phosphoenolpyruvate + Orthophosphate (R00199, EC 2.7.9.2). Catalysed by pyruvate, water dikinase: Osc7112_2488, Osc7112_4473, Osc7112_5653.
- Acetate => Acetyl-CoA. ATP + Acetate + CoA <=> AMP + Diphosphate + Acetyl-CoA (R00235, EC 6.2.1.1). Catalysed by acetyl-CoA synthetase: Osc7112_1642.
- Acetaldehyde <=> Acetate. Acetaldehyde + NAD+ + H2O <=> Acetate + NADH + H+ (R00710, EC 1.2.1.3). Catalysed by aldehyde dehydrogenase (NAD+): Osc7112_5448.
- Acetaldehyde <=> Acetate. Acetaldehyde + NADP+ + H2O <=> Acetate + NADPH + H+ (R00711, EC 1.2.1.-). Catalysed by aldehyde dehydrogenase: Osc7112_2800.
- Ethanol <=> Acetaldehyde. Ethanol + NADP+ <=> Acetaldehyde + NADPH + H+ (R00746, EC 1.1.1.2). Catalysed by alcohol dehydrogenase (NADP+): Osc7112_1698.
- Ethanol <=> Acetaldehyde. Ethanol + NAD+ <=> Acetaldehyde + NADH + H+ (R00754, EC 1.1.1.1). Catalysed by S-(hydroxymethyl)glutathione dehydrogenase / alcohol dehydrogenase: Osc7112_3909; acetaldehyde dehydrogenase / alcohol dehydrogenase: Osc7112_5389.

Modules complete in this genome
- Glycolysis, core module involving three-carbon compounds (M00002)
- Glycolysis (Embden-Meyerhof pathway), glucose => pyruvate (M00001)
- Pyruvate oxidation, pyruvate => acetyl-CoA (M00307)
